One subsystem of EMBL GEMs Pseudomonas pelagia CL AP6, a genome-scale metabolic model of Pseudomonas pelagia CL AP6: 16 reactions and 9 genes.
The model file names no subsystems; reactions are grouped by the subsystem or pathway that their identifiers have in BiGG, VMH, KEGG or MetaCyc, so a group may be only a fragment of its pathway.

1. Lysine oxygenase, EC 1.13.12.2
   L-Lysine + O2 => CO2 + H+ + H2O + 5-Aminopentanamide  (cytosol)

2. APENTAMAH, EC 3.5.1.30
   H2O + 5-Aminopentanamide => 5-Aminopentanoate + Ammonia  (cytosol)
   Genes: WP_022962104.1

3. 5-aminopentanoate:2-oxoglutarate aminotransferase, EC 2.6.1.48
   2-Oxoglutarate + 5-Aminopentanoate <=> L-Glutamate + 5-Oxopentanoate  (cytosol)
   Genes: WP_022963884.1

4. 2 aminoadipate transaminase, EC 2.6.1.39
   L-Glutamate + 2 Oxoadipate <=> 2-Oxoglutarate + L 2 Aminoadipate  (cytosol)

5. D Lysine2 oxoglutarate aminotransferase
   2-Oxoglutarate + D-Lysine <=> D-Glutamate + 6-Amino-2-oxohexanoate  (cytosol)

6. PPD2CSPp spontaneous cyclization reaction
   6-Amino-2-oxohexanoate <=> H2O + Delta1-Piperideine-2-carboxylate  (cytosol)

7. L PipecolateNADP 2 oxidoreductase, EC 1.5.1.21
   H+ + NADPH + Delta1-Piperideine-2-carboxylate => NADP+ + L-Pipecolate  (cytosol)

8. L Pipecolateoxygen 1 6 oxidoreductase, EC 1.5.3.7
   O2 + L-Pipecolate => H+ + Hydrogen peroxide + 2,3,4,5-Tetrahydropyridine-2-carboxylate  (cytosol)

9. AAPSAS, EC 1.2.1.31, 1.4.1.18
   H+ + H2O + 2,3,4,5-Tetrahydropyridine-2-carboxylate <=> L 2 Aminoadipate 6 semialdehyde  (cytosol)

10. L-aminoadipate-semialdehyde dehydrogenase (NADH), EC 1.2.1.31
   H2O + NAD+ + L 2 Aminoadipate 6 semialdehyde => 2 H+ + NADH + L 2 Aminoadipate  (cytosol)

11. Glutarate-semialdehyde:NAD+ oxidoreductase, EC 1.2.1.20
   H2O + NAD+ + 5-Oxopentanoate => 2 H+ + NADH + Glutarate  (cytosol)
   Genes: WP_022962643.1 or WP_022963885.1 or WP_028615072.1

12. Glutaryl-CoA synthetase, EC 6.2.1.6
   ATP + CoA + Glutarate => ADP + Phosphate + Glutaryl-CoA  (cytosol)
   Genes: WP_022963100.1

13. Glutaryl-CoA dehydrogenase (citosol), EC 1.3.99.7
   FAD + H+ + Glutaryl-CoA => Crotonoyl-CoA + CO2 + FADH2  (cytosol)
   Genes: WP_022961629.1

14. Lysine racemase, EC 5.1.1.9
   L-Lysine <=> D-Lysine  (cytosol)

15. 2 Oxoadipatelipoamde 2 oxidoreductase decarboxylating and acceptor succinylating, EC 1.2.4.2
   H+ + 2 Oxoadipate + Lipoamide => CO2 + S-Glutaryldihydrolipoamide  (cytosol)
   Genes: WP_022963097.1

16. Glutaryl CoAdihydrolipoamide S succinyltransferase, EC 2.3.1.61
   CoA + S-Glutaryldihydrolipoamide => Dihydrolipoamide + Glutaryl-CoA  (cytosol)
   Genes: WP_022963096.1

Genes: WP_022962104.1, WP_022963884.1, WP_022963100.1, WP_022963096.1, WP_022961629.1, WP_022963097.1, WP_022962643.1, WP_022963885.1, WP_028615072.1

Subsystem: Lysine metabolism